Organism: Actinomadura litoris. Proteins placed by automatic annotation (unreviewed entries).

Member: molybdopterin molybdotransferase (EC 2.10.1.1). Genes: GNZ18_30465 (A0A7K1L8Y2)
  adenylyl-molybdopterin + molybdate = Mo-molybdopterin + AMP + H(+) [RHEA:35047]
Member: GTP 3',8-cyclase (EC 4.1.99.22). Genes: moaA (GNZ18_14065, A0A7K1L0D2)
  GTP + AH2 + S-adenosyl-L-methionine = (8S)-3',8-cyclo-7,8-dihydroguanosine 5'-triphosphate + 5'-deoxyadenosine + L-methionine + A + H(+) [RHEA:49576]
Member: cyclic pyranopterin monophosphate synthase (EC 4.6.1.17). Genes: moaC (GNZ18_30470, A0A7K1L8Z8)
  (8S)-3',8-cyclo-7,8-dihydroguanosine 5'-triphosphate = cyclic pyranopterin phosphate + diphosphate [RHEA:49580]

Pathway: molybdopterin biosynthesis (cofactor biosynthesis) in Actinomadura litoris.
